L-tyrosine biosynthesis in Ceratobasidium theobromae

Class: Amino-acid biosynthesis. Proteins placed by automatic annotation (unreviewed entries).

Sub-pathway: (4-hydroxyphenyl)pyruvate from prephenate (NADP(+) route)
Step 1 of 1: prephenate dehydrogenase (NADP(+)) (EC 1.3.1.13). Genes: CTheo_2648 (A0A5N5QQ74)
  prephenate + NADP(+) = 3-(4-hydroxyphenyl)pyruvate + CO2 + NADPH [RHEA:21640]
